Pathway: D-Amino acid metabolism - Shewanella spartinae
KEGG pathway sspa00470
Organism: Shewanella spartinae (Prokaryotes > Bacteria > other Gammaproteobacteria > Shewanella)
Derived from the reference map by orthology, which does not show that the pathway is active here.
Class: Metabolism > Metabolism of other amino acids

[Hydroxyproline degradation, trans-4-hydroxy-L-proline => 2-oxoglutarate (module M00948, complete in this genome)]
1) Hydroxyproline <=> cis-4-Hydroxy-D-proline (R03296, EC 5.1.1.8). Catalysed by 4-hydroxyproline epimerase: K0I31_12345.
2) cis-4-Hydroxy-D-proline => 1-Pyrroline-4-hydroxy-2-carboxylate. cis-4-Hydroxy-D-proline + Acceptor <=> 1-Pyrroline-4-hydroxy-2-carboxylate + Reduced acceptor (R11428, EC 1.5.99.-). Catalysed by D-hydroxyproline dehydrogenase: K0I31_12330.
3) 1-Pyrroline-4-hydroxy-2-carboxylate => 2,5-Dioxopentanoate. 1-Pyrroline-4-hydroxy-2-carboxylate + H2O <=> 2,5-Dioxopentanoate + Ammonia (R02280, EC 3.5.4.22). Catalysed by 1-pyrroline-4-hydroxy-2-carboxylate deaminase: dapA (K0I31_12340).
4) 2,5-Dioxopentanoate => 2-Oxoglutarate. 2,5-Dioxopentanoate + NADP+ + H2O <=> 2-Oxoglutarate + NADPH + H+ (R00264, EC 1.2.1.26). Catalysed by 2,5-dioxopentanoate dehydrogenase: K0I31_12350.

[Further reactions]
  L-Alanine <=> D-Alanine (R00401, EC 5.1.1.1). Catalysed by alanine racemase: alr (K0I31_16945).
  D-Alanine => D-Alanyl-D-alanine. ATP + 2 D-Alanine <=> ADP + Orthophosphate + D-Alanyl-D-alanine (R01150, EC 6.3.2.4). Catalysed by D-alanine-D-alanine ligase: K0I31_11175.
  D-Glutamine => D-Glutamate. D-Glutamine + H2O <=> D-Glutamate + Ammonia (R01579, EC 3.5.1.2). Catalysed by glutaminase: glsB (K0I31_05690).
  D-Glutamate => UDP-N-acetylmuramoyl-L-alanyl-D-glutamate. ATP + UDP-N-acetylmuramoyl-L-alanine + D-Glutamate <=> ADP + Orthophosphate + UDP-N-acetylmuramoyl-L-alanyl-D-glutamate (R02783, EC 6.3.2.9). Catalysed by UDP-N-acetylmuramoylalanine--D-glutamate ligase: murD (K0I31_17910).
  L-Glutamate <=> D-Glutamate (R00260, EC 5.1.1.3). Catalysed by glutamate racemase: murI (K0I31_00695).
  L-Proline <=> D-Proline (R01255, EC 5.1.1.4). Catalysed by proline racemase: K0I31_12335.
  LL-2,6-Diaminoheptanedioate <=> meso-2,6-Diaminoheptanedioate (R02735, EC 5.1.1.7). Catalysed by diaminopimelate epimerase: dapF (K0I31_01650).
  meso-2,6-Diaminoheptanedioate => L-Lysine. meso-2,6-Diaminoheptanedioate <=> L-Lysine + CO2 (R00451, EC 4.1.1.20). Catalysed by diaminopimelate decarboxylase: lysA (K0I31_01645).

[Modules complete in this genome]
  Hydroxyproline degradation, trans-4-hydroxy-L-proline => 2-oxoglutarate (M00948)
